Pathway: Basal transcription factors - Corylus avellana (European hazelnut)
KEGG pathway cave03022
Organism: Corylus avellana (European hazelnut) (Eukaryotes > Plants > Eudicots > Birch family)
Derived from the reference map by orthology, which does not show that the pathway is active here.
Class: Genetic Information Processing > Transcription

## Genes
- 132163993: transcription initiation factor IIA large subunit-like [K03122]
- 132190632: transcription initiation factor IIA subunit 2 [K03123]
- 132163609: transcription initiation factor IIB isoform X1 [K03124]
- 132191928: transcription initiation factor IIB-2 [K03124]
- PBRP (132186793): plant-specific TFIIB-related protein 1 [K03124]
- 132163516: TATA-box-binding protein [K03120]
- HAF01 (132177140): transcription initiation factor TFIID subunit 1 isoform X1 [K03125; EC 2.3.1.48, 2.7.11.1]
- TAF2 (132183674): transcription initiation factor TFIID subunit 2 [K03128]
- 132163195: transcription initiation factor TFIID subunit 7-like isoform X1 [K03132]
- 132163197: transcription initiation factor TFIID subunit 7-like isoform X1 [K03132]
- 132163684: transcription initiation factor TFIID subunit 7-like [K03132]
- TAF7 (132164309): transcription initiation factor TFIID subunit 7-like [K03132]
- 132180920: transcription initiation factor TFIID subunit 8-like [K14649]
- TAF8 (132191917): transcription initiation factor TFIID subunit 8-like [K14649]
- 132191951: transcription initiation factor TFIID subunit 8-like [K14649]
- 132170574: transcription initiation factor TFIID subunit 8 [K14649]
- TAFII15 (132184422): transcription initiation factor TFIID subunit 10 [K03134]
- TAF5 (132190143): transcription initiation factor TFIID subunit 5 isoform X1 [K03130]
- 132165524: transcription initiation factor TFIID subunit 4b-like isoform X1 [K03129]
- 132165695: transcription initiation factor TFIID subunit 4b-like [K03129]
- 132188263: transcription initiation factor TFIID subunit 12b [K03126]
- 132175072: transcription initiation factor TFIID subunit 6-like isoform X1 [K03131]
- TAFII21 (132188739): transcription initiation factor TFIID subunit 9 [K03133]
- 132188794: transcription initiation factor TFIID subunit 11-like [K03135]
- TAF11 (132172787): transcription initiation factor TFIID subunit 11 [K03135]
- 132186364: transcription initiation factor TFIID subunit 11-like [K03135]
- TAF13 (132171447): transcription initiation factor TFIID subunit 13 [K03127]
- 132183770: uncharacterized protein LOC132183770 [K03136]
- 132175845: transcription initiation factor IIE subunit beta-like [K03137]
- 132190939: uncharacterized protein LOC132190939 [K03137]
- 132173660: transcription initiation factor IIE subunit beta-like [K03137]
- 132176303: transcription initiation factor IIF subunit alpha-like [K03138]
- 132172806: transcription initiation factor IIF subunit alpha-like [K03138]
- 132187287: transcription initiation factor IIF subunit beta [K03139; EC 5.6.2.-]
- 132189683: transcription initiation factor IIF subunit beta [K03139; EC 5.6.2.-]
- 132174788: general transcription and DNA repair factor IIH subunit TFB1-1-like [K03141]
- GTF2H2 (132174988): general transcription factor IIH subunit 2 [K03142]
- 132182542: general transcription and DNA repair factor IIH subunit TFB4 [K03143]
- 132169858: general transcription and DNA repair factor IIH subunit TFB2-like [K03144]
- 132171373: general transcription and DNA repair factor IIH subunit TFB2-like isoform X1 [K03144]
- 132171374: general transcription and DNA repair factor IIH subunit TFB2-like [K03144]
- XPB1 (132175721): general transcription and DNA repair factor IIH helicase subunit XPB1 isoform X1 [K10843; EC 5.6.2.4]
- UVH6 (132168752): general transcription and DNA repair factor IIH helicase subunit XPD [K10844; EC 5.6.2.3]
- 132172227: cyclin-dependent kinase D-3-like [K02202; EC 2.7.11.22, 2.7.11.23]
- 132184577: uncharacterized protein LOC132184577 [K10842]
- CYCH;1 (132171741): cyclin-H1-1 [K06634]
